Gut microbiome atlas model msp_1016: Fatty Acid Degradation
Organism: unclassified Oscillospiraceae (metagenomic species pangenome msp_1016)
5 reactions.
The model file names no subsystems; reactions are grouped by the subsystem or pathway that their identifiers have in BiGG, VMH, KEGG or MetaCyc, so a group may be only a fragment of its pathway.

- CoA + Acetoacetyl-CoA => 2 Acetyl-CoA in the cytosol. Acetyl-CoA:acetyl-CoA C-acetyltransferase (EC 2.3.1.16, 2.3.1.9), no gene assigned.
- (S)-3-Hydroxybutyryl-CoA <=> H2O + Crotonyl-CoA in the cytosol. (S)-3-Hydroxybutanoyl-CoA hydro-lyase (EC 4.2.1.17), no gene assigned.
- Crotonyl-CoA + FADH2 => FAD + Butyryl-CoA in the cytosol. Butanoyl-CoA:oxygen 2-oxidoreductase (EC 1.3.3.6, 1.3.99.2, 1.3.99.3, 1.3.99.-), no gene assigned.
- FADH2 + (2E)-Hexenoyl-CoA => FAD + Hexanoyl-CoA in the cytosol. Hexanoyl-CoA:(acceptor) 2,3-oxidoreductase (EC 1.3.3.6, 1.3.99.2, 1.3.99.3, 1.3.99.13, 1.3.99.-), no gene assigned.
- NAD + Reduced rubredoxin <=> NADH + H+ + Oxidized rubredoxin in the cytosol. Rubredoxin:NAD+ oxidoreductase (EC 1.18.1.1, 1.18.1.4), no gene assigned.